MapMan bin: Cytoskeleton > microtubular network > Kinesin microtubule-based motor protein activities > Kinesin-6 motor protein
Species: Arabidopsis thaliana
Database: MapMan bin assignment (Mercator4 X4, Ensembl Plants 39)
Identifier: 20.1.3.5
Parent bin: Cytoskeleton > microtubular network > Kinesin microtubule-based motor protein activities

Genes assigned to this bin (1):
- AT1G20060 (ATP binding microtubule motor family protein)
